Organism: Ophiocordyceps camponoti-rufipedis. Proteins placed by automatic annotation (unreviewed entries).

Other members. Genes: CDD80_1641 (A0A2C5XLN5), CDD80_7253 (A0A2C5YJA5)

Pathway: cellulose degradation (glycan metabolism) in Ophiocordyceps camponoti-rufipedis.
